MapMan bin: Cellular respiration > oxidative phosphorylation > ATP synthase complex
Species: Elaeis guineensis
Database: MapMan bin assignment (PLAZA 5.0)
Identifier: 2.4.6
Parent bin: Cellular respiration > oxidative phosphorylation
Child terms with annotated genes: Cellular respiration > oxidative phosphorylation > ATP synthase complex > membrane MF0 subcomplex (6); Cellular respiration > oxidative phosphorylation > ATP synthase complex > peripheral MF1 subcomplex (13); Cellular respiration > oxidative phosphorylation > ATP synthase complex > assembly (2)

Cellular respiration > oxidative phosphorylation > ATP synthase complex > membrane MF0 subcomplex (6):
- p5.00_sc00039_p0079
- p5.00_sc06360_p0001
- p5.00_sc00166_p0057
- p5.00_sc00003_p0065
- p5.00_sc00383_p0007
- p5.00_sc00116_p0035

Cellular respiration > oxidative phosphorylation > ATP synthase complex > peripheral MF1 subcomplex (13):
p5.00_sc00306_p0008, p5.00_sc00001_p0700, p5.00_sc00036_p0148, p5.00_sc00023_p0198, p5.00_sc00008_p0157, p5.00_sc00151_p0039, p5.00_sc00061_p0038, p5.00_sc00020_p0052, p5.00_sc00005_p0181, p5.00_sc00063_p0052, p5.00_sc00002_p0136, p5.00_sc00014_p0025, p5.00_sc00058_p0051

Cellular respiration > oxidative phosphorylation > ATP synthase complex > assembly (2):
- p5.00_sc00001_p0544
- p5.00_sc00040_p0014
